Organism: [Clostridium] symbiosum WAL-14163. Proteins placed by automatic annotation (unreviewed entries).

Member: UDP-glucose--hexose-1-phosphate uridylyltransferase (EC 2.7.7.12). Genes: galT (HMPREF9474_01109, E7GJI6)
  alpha-D-galactose 1-phosphate + UDP-alpha-D-glucose = alpha-D-glucose 1-phosphate + UDP-alpha-D-galactose [RHEA:13989]
Member: UDP-glucose 4-epimerase (EC 5.1.3.2). Genes: HMPREF9474_01437 (E7GKJ2)
  UDP-alpha-D-glucose = UDP-alpha-D-galactose [RHEA:22168]

Pathway: galactose metabolism (carbohydrate metabolism) in [Clostridium] symbiosum WAL-14163.
